Acetoin degradation in Falsiroseomonas algicola

Class: Ketone degradation. Proteins placed by automatic annotation (unreviewed entries).

Other members. Genes: G3576_00395 (A0A6M1LEP0)
